Organism: Caballeronia catudaia. Proteins placed by automatic annotation (unreviewed entries).

Member: UDP-glucose 4-epimerase (EC 5.1.3.2). Genes: AWB75_00683 (A0A157ZFQ4)
  UDP-alpha-D-glucose = UDP-alpha-D-galactose [RHEA:22168]

Pathway: galactose metabolism (carbohydrate metabolism) in Caballeronia catudaia.
